# Naphthalene degradation - Vreelandella venusta MA-ZP17-13
KEGG pathway hvn00626
Organism: Vreelandella venusta MA-ZP17-13 (Prokaryotes > Bacteria > other Gammaproteobacteria > Vreelandella)
Derived from the reference map by orthology, which does not show that the pathway is active here.
Class: Metabolism > Xenobiotics biodegradation and metabolism

## Reactions
  1-Hydroxymethylnaphthalene => 1-Naphthaldehyde. 1-Hydroxymethylnaphthalene + NAD+ <=> 1-Naphthaldehyde + NADH + H+ (R06917, EC 1.1.1.1). Catalysed by alcohol dehydrogenase: EI420_20070; S-(hydroxymethyl)glutathione dehydrogenase / alcohol dehydrogenase: EI420_03080, EI420_15500; alcohol dehydrogenase, propanol-preferring: adhP (EI420_16000), EI420_20070.
  (2-Naphthyl)methanol => 2-Naphthaldehyde. (2-Naphthyl)methanol + NAD+ <=> 2-Naphthaldehyde + NADH + H+ (R06927, EC 1.1.1.1). Catalysed by alcohol dehydrogenase: EI420_20070; S-(hydroxymethyl)glutathione dehydrogenase / alcohol dehydrogenase: EI420_03080, EI420_15500; alcohol dehydrogenase, propanol-preferring: adhP, EI420_20070.
